Heme A biosynthesis in Hyphomonas johnsonii MHS-2

Class: Porphyrin-containing compound metabolism. Proteins placed by automatic annotation (unreviewed entries).

Sub-pathway: heme A from heme O
Step 1 of 1: heme a synthase (EC 1.17.99.9). Genes: ctaA (HJO_03525, A0A059FVD0)
  Fe(II)-heme o + 2 A + H2O = Fe(II)-heme a + 2 AH2 [RHEA:63388]
